AMP biosynthesis via salvage pathway in Kushneria phosphatilytica

Class: Purine metabolism. Proteins placed by automatic annotation (unreviewed entries).

Sub-pathway: AMP from ADP
Step 1 of 1: adenylate kinase (EC 2.7.4.3). Genes: adk (FY550_04880, A0A1S1NZI6)
  AMP + ATP = 2 ADP [RHEA:12973]

Sub-pathway: AMP from adenine
Step 1 of 1: adenine phosphoribosyltransferase (EC 2.4.2.7). Genes: apt (FY550_09015, A0A1S1NWW6)
  AMP + diphosphate = 5-phospho-alpha-D-ribose 1-diphosphate + adenine [RHEA:16609]
